# Mycolic acid biosynthesis - Rufibacter tibetensis
KEGG pathway rti00074
Organism: Rufibacter tibetensis (Prokaryotes > Bacteria > Bacteroidota > Rufibacter)
The steps and any description are KEGG's general ones. This genome's genes are matched to them by orthology.
Class: Metabolism > Lipid metabolism

## Reactions
- Malonyl-CoA + Acyl-carrier protein => Malonyl-[acyl-carrier protein]. Malonyl-CoA + Acyl-carrier protein <=> CoA + Malonyl-[acyl-carrier protein] (R01626, EC 2.3.1.39). Catalysed by [acyl-carrier-protein] S-malonyltransferase: DC20_01025.

## Other genes on the map
- DC20_05685: acyl carrier protein [K02078]
- DC20_13025: acyl carrier protein [K02078]
- DC20_14815: acyl carrier protein [K02078]
- DC20_03225: fatty acid desaturase [K03921; EC 1.14.19.2, 1.14.19.11, 1.14.19.26]
